A KEGG organism pathway
Organism: Corynebacterium riegelii (Prokaryotes > Bacteria > Actinomycetota > Corynebacterium)
Projected from a reference pathway through KEGG orthologs, so not all of it need apply to this organism.
Only part of this genome's gene assignments is listed here.

## Genes
  AK829_12070: serine acetyltransferase [K00640; EC 2.3.1.30]
  AK829_04600: UDP-phosphate alpha-N-acetylglucosaminyl 1-phosphate transferase [K02851; EC 2.7.8.33, 2.7.8.35]

The pathway described above: Exopolysaccharide biosynthesis - Corynebacterium riegelii
KEGG pathway crie00543
Class: Metabolism > Glycan biosynthesis and metabolism

Extracellular polysaccharides or exopolysaccharides (EPS) are diverse macromolecules synthesized by microorganisms and secreted into the surrounding environment. Major parts of biofilms for bacterial communities are formed by exopolysaccharides, such as colonic acid, alginate, Psl polysaccharide, poly-N-acetyl-glucosamine and vibrio polysaccharide. Other examples of EPSs include amylovoran and stewartan in plant-pathogenic bacteria, as well as industrially used xanthan.
